Organism: Erigeron canadensis
Source: MapMan bin assignment (PLAZA 5.0)

Genes assigned to this bin (4):
ECA247G1611 ECA238G2033 ECA236G0265 ECA236G5008

MapMan bin: Redox homeostasis > tocopherol biosynthesis > phytol kinase (VTE5)
Identifier: 10.6.7
Parent bin: Redox homeostasis > tocopherol biosynthesis
